Organism: Sorghum bicolor
Source: SorghumBicolorCyc table of 20230103 (computationally predicted pathway/genome database)

Steps:
1. 5,6,7,8-tetrahydrobiopterin + L-tyrosine + dioxygen => L-dopa + 4a-hydroxy-L-erythro-5,6,7,8-tetrahydrobiopterin (EC 1.14.16.2)
   no enzyme is linked to this step in the database
2. L-dopa + 2-oxoglutarate <=> 3-(3,4-dihydroxyphenyl)pyruvate + L-glutamate (EC 2.6.1.49)
   no enzyme is linked to this step in the database
3. 3-(3,4-dihydroxyphenyl)pyruvate + NAD(P)H + H+ => (R)-3-(3,4-dihydroxyphenyl)lactate + NAD(P)+ (EC 1.1.1.237)
   enzyme: hydroxyphenyllactate dehydrogenase, encoded by Sobic.003G008900
4. (R)-3-(3,4-dihydroxyphenyl)lactate + (E)-caffeoyl-CoA => rosmarinate + coenzyme A (EC 2.3.1.140)
   no enzyme is linked to this step in the database

Genes (1): Sobic.003G008900

Pathway name: rosmarinic acid biosynthesis II

Identifier: PWY-5049
Pathway class: Rosmarinate Biosynthesis
Part of: superpathway of rosmarinic acid biosynthesis
Evidence in the reference record: computational

Summary (from the reference record of this pathway):
General background: Rosmarinic acid (RA) is an ester of caffeic acid and 3,4-dihydrophenyllactic acid and is widely spread in species of the Lamiaceae and Boraginaceae [PMID 12482446] but also occurs in lower plants such as ferns and hornworts [PMID 12721853]. RA biosynthesis has been first investigated in Mentha arvense and Mentha piperita [PMID 5484678] confirming the involvement of two parallel pathways for the making of rosmarinic acid. The metabolic origin for the formation of the two crucial compounds coumaroyl-CoA and 4-hydroxyphenyllactate was identified as L-phenylalanine and L-tyrosine, respectively. Further research led to the clarification of the biosynthetic route in Coleus blumei (syn. Solenostemon scutellarioides) [PMID 12482446]. About the pathway: The most experimental support for the RA biosynthesis has been obtained from species of the Lamiaceae family (Coleus blumei, Anchusa officinalis) elucidating the detailed enzymatic steps resulting in the formation of RA (rosmarinic acid biosynthesis I). However, several enzymes of this pathway possess the ability to convert different substrates with comparable efficiency indicating that the production of rosmarinic acid may also be accomplished via a pathway variant (this pathway). Two crucial steps in the RA biosynthetic route comprise the reduction of 4-hydroxyphenylpyruvate to 4-hydroxyphenyllactate (hydroxyphenylpyruvate reductase - [PMID 15284489]) and the subsequent connection of this RA intermediate with coumaroyl-CoA in a transesterification reaction catalyzed by rosmarinic acid synthase. In addition to their usual monohydroxylated substrates both enzymes convert readily the corresponding dihydroxylated substrates to 3,4-dihydroxyphenyllactic acid (DHPL) [PMID 15284489]and rosmarinic acid, respectively. The enzyme catalyzing the entry step into this potential pathway is tyrosine hydroxylase (EC 1.14.16.2) and has been purified from Portulaca grandiflora. The formation of L-3,4-dihydroxyphenylalanine (DOPA) can also be accomplished by the action of polyphenol oxidases (EC 1.10.3.1) (e.g. [PMID 7948897]). The following reaction (transamination to 3,4-dihydroxypyruvate) has been found to be occurring in animals and bacteria but remains to be validated for plants. It is not known precisely at what stage in the rosmarinic acid biosynthesis the two hydroxygroups in the 3- and 3'-position of the phenolic rings are introduced. At present the depicted pathway can not be ruled out but it is more likely that the major biogenesis of RA proceeds via the pathway described in rosmarinic acid biosynthesis I.
